CTP biosynthesis via de novo pathway in Campylobacter estrildidarum

Class: Pyrimidine metabolism. Proteins placed by automatic annotation (unreviewed entries).

Sub-pathway: UDP from UMP (UMPK route)
Step 1 of 1: UMP kinase (EC 2.7.4.22). Genes: pyrH (CQA69_00480, A0A4U7BSJ9)
  UMP + ATP = UDP + ADP [RHEA:24400]

Sub-pathway: CTP from UDP
Step 2 of 2: CTP synthase (glutamine hydrolyzing) (EC 6.3.4.2). Genes: pyrG (CQA69_08710, A0A4U7BA02)
  UTP + L-glutamine + ATP + H2O = CTP + L-glutamate + ADP + phosphate + 2 H(+) [RHEA:26426]
  L-glutamine + H2O = L-glutamate + NH4(+) [RHEA:15889]
  UTP + NH4(+) + ATP = CTP + ADP + phosphate + 2 H(+) [RHEA:16597]
